Organism: Erigeron canadensis
Source: MapMan bin assignment (PLAZA 5.0)

5-aminolevulinic acid formation (8):
ECA232G0321, ECA232G0449, ECA233G3220, ECA240G1492, ECA246G0247, ECA247G3132, ECA247G3177, ECA248G3608

Uroporphyrinogen III formation (4):
ECA232G0584, ECA233G1142, ECA247G1201, ECA248G2166

Siroheme (2):
ECA234G3252, ECA246G2600

Protoporphyrin IX formation (5):
ECA236G1192, ECA240G1954, ECA246G2708, ECA247G1361, ECA248G1360

Heme and modification (7):
ECA236G4129, ECA238G3540, ECA240G2234, ECA240G3710, ECA240G4129, ECA246G1328, ECA247G0402

MapMan bin: Coenzyme metabolism > tetrapyrrol biosynthesis
Identifier: 7.12
Parent bin: Coenzyme metabolism
Child terms with annotated genes: Coenzyme metabolism > tetrapyrrol biosynthesis > 5-aminolevulinic acid formation (8); Coenzyme metabolism > tetrapyrrol biosynthesis > uroporphyrinogen III formation (4); Coenzyme metabolism > tetrapyrrol biosynthesis > siroheme biosynthesis (2); Coenzyme metabolism > tetrapyrrol biosynthesis > protoporphyrin IX formation (5); Coenzyme metabolism > tetrapyrrol biosynthesis > heme biosynthesis and modification (7)
